Cellular respiration > oxidative phosphorylation > ATP synthase complex > assembly > chaperone (ATP12)
Eucalyptus grandis, MapMan bin assignment (PLAZA 5.0)

Identifier: 2.4.6.3.3
Parent bin: Cellular respiration > oxidative phosphorylation > ATP synthase complex > assembly

Genes assigned to this bin (1):
- LOC104419182 (ATP synthase mitochondrial F1 complex assembly factor 2)
